Peptidoglycan biosynthesis in Terriglobus roseus

Class: Cell wall biogenesis. Proteins placed by automatic annotation (unreviewed entries).

Member: D-alanine--D-alanine ligase (EC 6.3.2.4). Genes: ddl (SAMN05444167_3862, A0A1G7QGE3)
  2 D-alanine + ATP = D-alanyl-D-alanine + ADP + phosphate + H(+) [RHEA:11224]
Member: UDP-N-acetylmuramate dehydrogenase (EC 1.3.1.98). Genes: murB (SAMN05444167_2319, A0A1G7KV70)
  UDP-N-acetyl-alpha-D-muramate + NADP(+) = UDP-N-acetyl-3-O-(1-carboxyvinyl)-alpha-D-glucosamine + NADPH + H(+) [RHEA:12248]
Member: glutamate racemase (EC 5.1.1.3). Genes: murI (SAMN05444167_2882, A0A1G7MQS6)
  L-glutamate = D-glutamate [RHEA:12813]
Member: UDP-N-acetylmuramoyl-L-alanine--D-glutamate ligase (EC 6.3.2.9). Genes: murD (SAMN05444167_2496, A0A1G7LE09)
  UDP-N-acetyl-alpha-D-muramoyl-L-alanine + D-glutamate + ATP = UDP-N-acetyl-alpha-D-muramoyl-L-alanyl-D-glutamate + ADP + phosphate + H(+) [RHEA:16429]
Member: UDP-N-acetylglucosamine 1-carboxyvinyltransferase (EC 2.5.1.7). Genes: murA (SAMN05444167_1853, A0A1G7JKE9)
  phosphoenolpyruvate + UDP-N-acetyl-alpha-D-glucosamine = UDP-N-acetyl-3-O-(1-carboxyvinyl)-alpha-D-glucosamine + phosphate [RHEA:18681]
Member: UDP-N-acetylmuramate--L-alanine ligase (EC 6.3.2.8). Genes: murC (SAMN05444167_2491, A0A1G7LD77)
  UDP-N-acetyl-alpha-D-muramate + L-alanine + ATP = UDP-N-acetyl-alpha-D-muramoyl-L-alanine + ADP + phosphate + H(+) [RHEA:23372]
Member: UDP-N-acetylmuramoyl-L-alanyl-D-glutamate--2,6-diaminopimelate ligase (EC 6.3.2.13). Genes: murE (SAMN05444167_2499, A0A1G7LCV2)
  UDP-N-acetyl-alpha-D-muramoyl-L-alanyl-D-glutamate + meso-2,6-diaminopimelate + ATP = UDP-N-acetyl-alpha-D-muramoyl-L-alanyl-gamma-D-glutamyl-meso-2,6-diaminopimelate + ADP + phosphate + H(+) [RHEA:23676]
Member: peptidoglycan glycosyltransferase (EC 2.4.99.28). Genes: rodA (SAMN05444167_0379, A0A1G7FL67)
  [GlcNAc-(1->4)-Mur2Ac(oyl-L-Ala-gamma-D-Glu-L-Lys-D-Ala-D-Ala)](n)-di-trans,octa-cis-undecaprenyl diphosphate + beta-D-GlcNAc-(1->4)-Mur2Ac(oyl-L-Ala-gamma-D-Glu-L-Lys-D-Ala-D-Ala)-di-trans,octa-cis-undecaprenyl diphosphate = [GlcNAc-(1->4)-Mur2Ac(oyl-L-Ala-gamma-D-Glu-L-Lys-D-Ala-D-Ala)](n+1)-di-trans,octa-cis-undecaprenyl diphosphate + di-trans,octa-cis-undecaprenyl diphosphate + H(+) [RHEA:23708]
Member: UDP-N-acetylmuramoyl-tripeptide--D-alanyl-D-alanine ligase (EC 6.3.2.10). Genes: murF (SAMN05444167_2498, A0A1G7LCM3)
  D-alanyl-D-alanine + UDP-N-acetyl-alpha-D-muramoyl-L-alanyl-gamma-D-glutamyl-meso-2,6-diaminopimelate + ATP = UDP-N-acetyl-alpha-D-muramoyl-L-alanyl-gamma-D-glutamyl-meso-2,6-diaminopimeloyl-D-alanyl-D-alanine + ADP + phosphate + H(+) [RHEA:28374]
Member: phospho-N-acetylmuramoyl-pentapeptide-transferase (EC 2.7.8.13). Genes: mraY (SAMN05444167_2497, A0A1G7LCW8)
  UDP-N-acetyl-alpha-D-muramoyl-L-alanyl-gamma-D-glutamyl-meso-2,6-diaminopimeloyl-D-alanyl-D-alanine + di-trans,octa-cis-undecaprenyl phosphate = di-trans,octa-cis-undecaprenyl diphospho-N-acetyl-alpha-D-muramoyl-L-alanyl-D-glutamyl-meso-2,6-diaminopimeloyl-D-alanyl-D-alanine + UMP [RHEA:28386]
Member: undecaprenyldiphospho-muramoylpentapeptide beta-N-acetylglucosaminyltransferase (EC 2.4.1.227). Genes: murG (SAMN05444167_2494, A0A1G7LBZ3)
  di-trans,octa-cis-undecaprenyl diphospho-N-acetyl-alpha-D-muramoyl-L-alanyl-D-glutamyl-meso-2,6-diaminopimeloyl-D-alanyl-D-alanine + UDP-N-acetyl-alpha-D-glucosamine = di-trans,octa-cis-undecaprenyl diphospho-[N-acetyl-alpha-D-glucosaminyl-(1->4)]-N-acetyl-alpha-D-muramoyl-L-alanyl-D-glutamyl-meso-2,6-diaminopimeloyl-D-alanyl-D-alanine + UDP + H(+) [RHEA:31227]
Other members. Genes: murJ (SAMN05444167_0264, A0A1G7F9M1), SAMN05444167_2591 (A0A1G7LQL9), SAMN05444167_3980 (A0A1G7QU25)
